A KEGG organism pathway
Organism: Dermatophagoides farinae (American house dust mite) (Eukaryotes > Animals > other Arthropods > Chelicerates)
Genes are placed on KEGG's reference pathway by orthology. The organism may not use every step.

Reactions:
- Tamoxifen (INN) => Tamoxifen N-oxide. Tamoxifen + Oxygen + NADPH + H+ <=> Tamoxifen N-oxide + NADP+ + H2O (R08266, EC 1.14.13.8). Catalysed by dimethylaniline monooxygenase (N-oxide forming) / hypotaurine monooxygenase: 124495983, 124490511, 124494890.
- Aldophosphamide => 4-Glutathionyl cyclophosphamide. Aldophosphamide + Glutathione <=> 4-Glutathionyl cyclophosphamide + H2O (R08280, EC 2.5.1.18). Catalysed by glutathione S-transferase: 124497500, 124491742, 124492647, 124492649, 124493290, 124499552, 124500519, 124495140; glutathione S-transferase kappa 1: 124498595, 124498596, 124494426.
- Aldophosphamide => Alcophosphamide. Aldophosphamide + NADH + H+ <=> Alcophosphamide + NAD+ (R08281, EC 1.1.1.1). Catalysed by S-(hydroxymethyl)glutathione dehydrogenase / alcohol dehydrogenase: Fdh (124489777), 124498502; alcohol dehydrogenase 1/7: 124498503, 124498575.
- Aldophosphamide => Carboxyphosphamide. Aldophosphamide + NAD+ + H2O <=> Carboxyphosphamide + NADH + H+ (R08282, EC 1.2.1.5). Catalysed by aldehyde dehydrogenase (NAD(P)+): 124495804, 124497638, 124494503.
- Aldophosphamide => Carboxyphosphamide. Aldophosphamide + NADP+ + H2O <=> Carboxyphosphamide + NADPH + H+ (R08283, EC 1.2.1.5). Catalysed by aldehyde dehydrogenase (NAD(P)+): 124495804, 124497638, 124494503.
- 2-Phenyl-1,3-propanediol monocarbamate => 3-Carbamoyl-2-phenylpropionaldehyde. 2-Phenyl-1,3-propanediol monocarbamate + NAD+ <=> 3-Carbamoyl-2-phenylpropionaldehyde + NADH + H+ (R08306, EC 1.1.1.1). Catalysed by S-(hydroxymethyl)glutathione dehydrogenase / alcohol dehydrogenase: Fdh, 124498502; alcohol dehydrogenase 1/7: 124498503, 124498575.
- 3-Carbamoyl-2-phenylpropionaldehyde => 3-Carbamoyl-2-phenylpropionic acid. 3-Carbamoyl-2-phenylpropionaldehyde + NAD+ + H2O <=> 3-Carbamoyl-2-phenylpropionic acid + NADH + H+ (R08307, EC 1.2.1.5). Catalysed by aldehyde dehydrogenase (NAD(P)+): 124495804, 124497638, 124494503.
- 4-Hydroxy-5-phenyltetrahydro-1,3-oxazin-2-one => 5-Phenyl-1,3-oxazinane-2,4-dione. 4-Hydroxy-5-phenyltetrahydro-1,3-oxazin-2-one + NAD+ <=> 5-Phenyl-1,3-oxazinane-2,4-dione + NADH + H+ (R08310, EC 1.1.1.1). Catalysed by S-(hydroxymethyl)glutathione dehydrogenase / alcohol dehydrogenase: Fdh, 124498502; alcohol dehydrogenase 1/7: 124498503, 124498575.
- Didemethylcitalopram => Citalopram aldehyde. Didemethylcitalopram + H2O + Oxygen <=> Citalopram aldehyde + Ammonia + Hydrogen peroxide (R08348, EC 1.4.3.4). Catalysed by monoamine oxidase: 124490660, 124490661.
- Demethylcitalopram => Citalopram aldehyde. Demethylcitalopram + Oxygen + H2O <=> Citalopram aldehyde + Methylamine + Hydrogen peroxide (R08347, EC 1.4.3.4). Catalysed by monoamine oxidase: 124490660, 124490661.
- Citalopram (USP/INN) => Citalopram aldehyde. Citalopram + Oxygen + H2O <=> Citalopram aldehyde + Dimethylamine + Hydrogen peroxide (R08346, EC 1.4.3.4). Catalysed by monoamine oxidase: 124490660, 124490661.

Compounds on the reference map, across all species:
Acrolein; Morphine; Hydroxytamoxifen; Codeine; Chloroacetaldehyde; Carbamazepine; Ifosfamide; Lidocaine; Tamoxifen; Methadone; Valproic acid; Oxcarbazepine; 10-Hydroxycarbazepine; Dihydroxycarbazepine; Carbamazepine-10,11-epoxide; Felbamate; Citalopram; 4-Hydroxycyclophosphamide; 4-Ketocyclophosphamide; Aldophosphamide; Carboxyphosphamide; Phosphoramide mustard; Cyclophosphamide; Levomethadyl acetate; 2,6-Dimethylaniline; 4-Glutathionyl cyclophosphamide; Normorphine; alpha-Hydroxytamoxifen; Tamoxifen N-oxide; N-Desmethyltamoxifen; Endoxifen; N,N-Didesmethyltamoxifen; alpha-Hydroxy-N-desmethyltamoxifen; Dechloroethylcyclophosphamide; Alcophosphamide; Nornitrogen mustard; 4-Hydroxyifosfamide; 4-Ketoifosfamide; 2-Dechloroethylifosfamide; Aldoifosfamide; Carboxyifosfamide; Alcoifosfamide; Isophosphoramide mustard; 3-Hydroxylidocaine; Monoethylglycinexylidide; Glycinexylidide; 4-Hydroxy-2,6-dimethylaniline; 2-Amino-3-methylbenzoate; 3-Hydroxymonoethylglycinexylidide; Norcodeine; Codeine-6-glucuronide; Morphine-6-glucuronide; 2-Hydroxyfelbamate; p-Hydroxyfelbamate; 2-Phenyl-1,3-propanediol monocarbamate; 3-Carbamoyl-2-phenylpropionaldehyde; 3-Carbamoyl-2-phenylpropionic acid; Atropaldehyde; 4-Hydroxy-5-phenyltetrahydro-1,3-oxazin-2-one; 5-Phenyl-1,3-oxazinane-2,4-dione; 2-Hydroxycarbamazepine; 3-Hydroxycarbamazepine; 2,3-Dihydroxycarbamazepine; 2-Hydroxyiminostilbene; 2H-Dibenz[b,f]azepin-2-one; Carbamazepine-o-quinone; Citalopram N-oxide; Demethylcitalopram; Didemethylcitalopram; Citalopram propionic acid; Citalopram aldehyde; Morphine-3-glucuronide; 2-n-Propyl-4-pentenoic acid; 4-Hydroxyvalproic acid; 5-Hydroxyvalproic acid; 3-Hydroxyvalproic acid; 3-Oxovalproic acid; 2-n-Propyl-2-pentenoic acid; 2-n-Propyl-3-pentenoic acid; 2-n-Propyl-4-oxopentanoic acid; 2-Propyl-2,4-pentadienoic acid; 2-Propylsuccinic acid; 2-Propylglutaric acid; 2-Ethylidene-1,5-dimethyl-3,3-diphenylpyrrolidine; 2-Ethyl-5-methyl-3,3-diphenyl-1-pyrroline; L-alpha-Acetyl-N-normethadol; L-alpha-Acetyl-N,N-dinormethadol

The pathway described above: Drug metabolism - cytochrome P450 - Dermatophagoides farinae (American house dust mite)
KEGG pathway dfr00982
Class: Metabolism > Xenobiotics biodegradation and metabolism
